MapMan bin: Nucleotide metabolism > pyrimidines > ribonucleotide anabolism
Species: Chondrus crispus
Database: MapMan bin assignment (Mercator4 X4, Ensembl Plants 39)
Identifier: 6.2.1
Parent bin: Nucleotide metabolism > pyrimidines
Child terms with annotated genes: Nucleotide metabolism > pyrimidines > ribonucleotide anabolism > carbamoyl phosphate synthetase dimer (3); Nucleotide metabolism > pyrimidines > ribonucleotide anabolism > aspartate transcarbamoylase (1); Nucleotide metabolism > pyrimidines > ribonucleotide anabolism > dihydroorotase (1); Nucleotide metabolism > pyrimidines > ribonucleotide anabolism > UMP synthase (1); Nucleotide metabolism > pyrimidines > ribonucleotide anabolism > CTP synthetase (1)

Nucleotide metabolism > pyrimidines > ribonucleotide anabolism > carbamoyl phosphate synthetase dimer (3):
carA, CHC_T00010056001, CHC_T00008596001

Nucleotide metabolism > pyrimidines > ribonucleotide anabolism > aspartate transcarbamoylase (1):
- CHC_T00010056001 (Glutamine-dependent carbamoyl-phosphate synthase, Aspartate carbamoyltransferase, Dihydroorotase)

Nucleotide metabolism > pyrimidines > ribonucleotide anabolism > dihydroorotase (1):
CHC_T00006412001

Nucleotide metabolism > pyrimidines > ribonucleotide anabolism > UMP synthase (1):
- CHC_T00002698001 (hypothetical protein)

Nucleotide metabolism > pyrimidines > ribonucleotide anabolism > CTP synthetase (1):
CHC_T00007798001
